L-valine degradation in Paraglaciecola arctica BSs20135

Class: Amino-acid degradation. Proteins placed by automatic annotation (unreviewed entries).

Member: 3-hydroxyisobutyrate dehydrogenase (EC 1.1.1.31). Genes: mmsB (GARC_0645, K6Y121)
  3-hydroxy-2-methylpropanoate + NAD(+) = 2-methyl-3-oxopropanoate + NADH + H(+) [RHEA:17681]
